Organism: Tabrizicola piscis K13M18, genome GCF_003940805.1 (Alphaproteobacteria); 5 of 8 orthologous groups of one pathway present.

- PdxB, 4-phosphoerythronate dehydrogenase (COG1052; EC 1.1.1.290): EI545_RS04405 (WP_125324346.1, 315 aa), EI545_RS07450 (WP_125324887.1, 328 aa), EI545_RS13920 (WP_125326029.1, 318 aa)
- dxs, Deoxyxylulose-5-phosphate synthase (COG1154; EC 2.2.1.7): EI545_RS10235 (WP_125325383.1, 636 aa), EI545_RS18990 (WP_125326933.1, 644 aa)
- pdxA, 4-hydroxy-L-threonine phosphate dehydrogenase PdxA (COG1995; EC 1.1.1.262): EI545_RS00100 (WP_125323534.1, 317 aa)
- pdxJ, Pyridoxine 5'-phosphate synthase PdxJ (COG0854; EC 2.6.99.2): EI545_RS08330 (WP_125325045.1, 255 aa)
- pdxH, Pyridoxine/pyridoxamine 5'-phosphate oxidase (COG0259; EC 1.4.3.5): EI545_RS18515 (WP_125326842.1, 200 aa)
Not found in this genome: pdxK (COG2240), SNZ1 (COG0214), SNZ2 (COG0311)

Pathway or system: Pyridoxal phosphate biosynthesis.
